(S)-allantoin degradation in Amycolatopsis acidiphila

Class: Nitrogen metabolism. Proteins placed by automatic annotation (unreviewed entries).

Sub-pathway: (S)-ureidoglycolate from allantoate (aminidohydrolase route)
Step 1 of 1: allantoicase (EC 3.5.3.4). Genes: alc (FNH06_26890, A0A558A341)
  allantoate + H2O = (S)-ureidoglycolate + urea [RHEA:11016]
